# Protein biosynthesis > translation initiation > Pre-Initiation Complex (PIC) module > eIF2 Met-tRNA binding factor activity > eIF2-alpha kinase co-activator (ILITHYIA/GCN1)

Organism: Setaria viridis
Source: MapMan bin assignment (PLAZA 5.0)

Genes assigned to this bin (1):
- LOC117838553 (protein ILITYHIA)

Identifier: 17.4.1.2.6
Parent bin: Protein biosynthesis > translation initiation > Pre-Initiation Complex (PIC) module > eIF2 Met-tRNA binding factor activity
